Organism: Ostreococcus lucimarinus
Source: MapMan bin assignment (Mercator4 X4, Ensembl Plants 39)

ABAR chloroplast receptor (2):
OSTLU_49527, OSTLU_45384

GTG plasma receptor (1):
- OSTLU_89082 (hypothetical protein)

MapMan bin: Phytohormones > abscisic acid > perception and signalling > membrane-localized receptors
Identifier: 11.1.2.2
Parent bin: Phytohormones > abscisic acid > perception and signalling
Child terms with annotated genes: Phytohormones > abscisic acid > perception and signalling > membrane-localized receptors > ABAR chloroplast envelope-localized receptor (2); Phytohormones > abscisic acid > perception and signalling > membrane-localized receptors > GTG plasma membrane-localized receptor (1)
